Glycine biosynthesis in Billgrantia pellis

Class: Amino-acid biosynthesis. Proteins placed by automatic annotation (unreviewed entries).

Sub-pathway: glycine from L-serine
Step 1 of 1: glycine hydroxymethyltransferase (EC 2.1.2.1). Genes: glyA (F0A17_14380, A0A7V7FY83), glyA (F0A17_06970, A0A7V7KGC1)
  (6R)-5,10-methylene-5,6,7,8-tetrahydrofolate + glycine + H2O = (6S)-5,6,7,8-tetrahydrofolate + L-serine [RHEA:15481]
